Protein modification > glycosylation > N-linked glycosylation > dolichol-phosphate-linked oligosaccharide precursor assembly > alpha-1,2-mannosyltransferase (ALG9)
Glycine max, MapMan bin assignment (PLAZA 5.0)

Identifier: 18.1.1.4.8
Parent bin: Protein modification > glycosylation > N-linked glycosylation > dolichol-phosphate-linked oligosaccharide precursor assembly

Genes assigned to this bin (2):
- LOC100805094 (dol-P-Man:Man(6)GlcNAc(2)-PP-Dol alpha-1,2-mannosyltransferase)
- LOC100805971 (dol-P-Man:Man(6)GlcNAc(2)-PP-Dol alpha-1,2-mannosyltransferase)
